Serotonin biosynthesis in Pterocles gutturalis

Class: Aromatic compound metabolism. Proteins placed by automatic annotation (unreviewed entries).

Sub-pathway: serotonin from L-tryptophan
Step 1 of 2: tryptophan 5-monooxygenase (EC 1.14.16.4). Genes: N339_06405 (A0A093BJV2)
  (6R)-L-erythro-5,6,7,8-tetrahydrobiopterin + L-tryptophan + O2 = 5-hydroxy-L-tryptophan + (4aS,6R)-4a-hydroxy-L-erythro-5,6,7,8-tetrahydrobiopterin [RHEA:16709]
